Organism: Balaenoptera physalus. Proteins placed by automatic annotation (unreviewed entries).

Sub-pathway: S-adenosyl-L-methionine from L-methionine
Step 1 of 1: methionine adenosyltransferase (EC 2.5.1.6). Genes: E2I00_010244 (A0A643BNX7), E2I00_018782 (A0A6A1Q4H5)
  L-methionine + ATP + H2O = S-adenosyl-L-methionine + phosphate + diphosphate [RHEA:21080]

Not placed at a step:
Other members. Genes: E2I00_012531 (A0A643CEL9), E2I00_012943 (A0A643CJ81)

Pathway: S-adenosyl-L-methionine biosynthesis (amino-acid biosynthesis) in Balaenoptera physalus.
